Cationic antimicrobial peptide (CAMP) resistance - Methylobacterium nodulans
KEGG pathway mno01503
Organism: Methylobacterium nodulans (Prokaryotes > Bacteria > Alphaproteobacteria > Methylobacterium)
The steps and any description are KEGG's general ones. This genome's genes are matched to them by orthology.
Class: Human Diseases > Drug resistance: antimicrobial

Cationic antimicrobial peptides (CAMPs) play an important role in host defense against microbial infection and are key components of the innate immune response. These are found among all classes of life ranging from prokaryotes to humans. In addition to the natural peptides, thousands of synthetic variants have been produced. CAMPs weaken the integrity of the bacterial inner and outer membranes and subsequently kill bacterial cells. On the other hand, bacteria have developed a number of mechanisms against CAMPs. These resistance mechanisms include decreased affinity to CAMPs by substitution of anionic cell surface constituents with cationic molecules; biosynthesis and crosslinking of cell envelope components; external trapping mechanisms that bind or neutralize the CAMPs by direct secretion of proteins, or the release of CAMPs binding molecules from the host cell surface; membrane efflux pumps; and production of peptidases.

Interactions and regulation (reference wiring, genes placed by orthology)
Key: -> activation, -| inhibition, => induced expression, =| repressed expression, --- binding, -+- dissociation, ..> indirect effect, -/- lost interaction, ... state change.
Mnod_0800 [prtC] group (Mnod_0800 [prtC], Mnod_0281 [prtC], Mnod_6850 [prtC], Mnod_5716 [prtC], Mnod_8151 [prtC]) -| LL-37
Mnod_5151 [acrA] group (Mnod_5151 [acrA], Mnod_3015 [acrA], Mnod_6916 [acrA], Mnod_8250 [acrA]) --- Mnod_5152 [acrB]/Mnod_3016 [acrB]/Mnod_6915 [acrB]
the complex of Mnod_5151 [acrA] group + Mnod_5152 [acrB]/Mnod_3016 [acrB]/Mnod_6915 [acrB] --- Mnod_6495 [tolC]
Mnod_1528 [lpxA] -> KDO2-lipid A

Genes
Mnod_0800: Hemolysin-type calcium-binding region [K01406; EC 3.4.24.40]
Mnod_0281: protein of unknown function DUF839 [K01406; EC 3.4.24.40]
Mnod_6850: Hemolysin-type calcium-binding region [K01406; EC 3.4.24.40]
Mnod_5716: CHRD domain containing protein [K01406; EC 3.4.24.40]
Mnod_8151: CHRD domain containing protein [K01406; EC 3.4.24.40]
Mnod_6048: cell wall hydrolase/autolysin [K01448; EC 3.5.1.28]
Mnod_0704: protease Do [K04771; EC 3.4.21.107]
Mnod_6504: protease Do [K04771; EC 3.4.21.107]
Mnod_5151: efflux transporter, RND family, MFP subunit [K03585]
Mnod_3015: efflux transporter, RND family, MFP subunit [K03585]
Mnod_6916: efflux transporter, RND family, MFP subunit [K03585]
Mnod_8250: efflux transporter, RND family, MFP subunit [K03585]
Mnod_5152: transporter, hydrophobe/amphiphile efflux-1 (HAE1) family [K18138]
Mnod_3016: transporter, hydrophobe/amphiphile efflux-1 (HAE1) family [K18138]
Mnod_6915: transporter, hydrophobe/amphiphile efflux-1 (HAE1) family [K18138]
Mnod_6495: type I secretion outer membrane protein, TolC family [K12340]
Mnod_1528: acyl-(acyl-carrier-protein)--UDP-N-acetylglucosamine O-acyltransferase [K00677; EC 2.3.1.129]
